Ascorbate and aldarate metabolism - Anaerocolumna sedimenticola
KEGG pathway anr00053
Organism: Anaerocolumna sedimenticola (Prokaryotes > Bacteria > Clostridia > Anaerocolumna)
Derived from the reference map by orthology, which does not show that the pathway is active here.
Class: Metabolism > Carbohydrate metabolism

[Reactions]
UDP-glucose => UDP-glucuronate. UDP-glucose + H2O + 2 NAD+ <=> UDP-glucuronate + 2 NADH + 2 H+ (R00286, EC 1.1.1.22). Catalysed by UDPglucose 6-dehydrogenase: Ana3638_07880.
D-Glucuronate <=> L-Gulonate. L-Gulonate + NADP+ <=> D-Glucuronate + NADPH + H+ (R01481, EC 1.1.1.2). Catalysed by alcohol dehydrogenase (NADP+): Ana3638_08815.
L-Ribulose 5-phosphate <=> D-Xylulose 5-phosphate (R05850, EC 5.1.3.4). Catalysed by L-ribulose-5-phosphate 4-epimerase: araD (Ana3638_05540).
D-Glucuronolactone <=> D-Glucarate. D-Glucuronolactone + NAD+ + 2 H2O <=> D-Glucarate + NADH + H+ (R02957, EC 1.2.1.3). Catalysed by aldehyde dehydrogenase (NAD+): Ana3638_01315.
2,5-Dioxopentanoate <=> 2-Oxoglutarate. 2,5-Dioxopentanoate + NADP+ + H2O <=> 2-Oxoglutarate + NADPH + H+ (R00264, EC 1.2.1.3). Catalysed by aldehyde dehydrogenase (NAD+): Ana3638_01315.
